Regulon: 27961.t000001 targets
Species: Ricinus communis
Database: PlantRegMap
Method: promoter scan with the factor's binding motif, no further support

Genes with the motif in their promoter (401):
27383.t000008, 27436.t000012, 27436.t000014, 27446.t000009, 27446.t000010, 27467.t000007, 27504.t000001, 27504.t000002, 27504.t000034, 27504.t000035, 27530.t000007, 27568.t000006, 27585.t000008, 27637.t000005, 27653.t000001, 27747.t000006, 27749.t000004, 27771.t000002, 27883.t000002, 27894.t000024, 27985.t000014, 28152.t000009, 28152.t000034, 28153.t000006, 28169.t000002,
28176.t000005, 28180.t000008, 28180.t000009, 28193.t000003, 28238.t000003, 28324.t000019, 28374.t000003, 28401.t000002, 28435.t000001, 28435.t000002, 28455.t000018, 28470.t000016, 28470.t000021, 28505.t000001, 28516.t000001, 28525.t000005, 28555.t000001, 28555.t000002, 28565.t000013, 28640.t000001, 28644.t000014, 28644.t000024, 28694.t000034, 28725.t000016, 28732.t000001,
28752.t000017, 28761.t000001, 28839.t000002, 28842.t000022, 28842.t000023, 28842.t000030, 28859.t000009, 28942.t000001, 28976.t000011, 29002.t000003, 29132.t000001, 29132.t000002, 29154.t000012, 29168.t000008, 29168.t000020, 29172.t000010, 29216.t000002, 29270.t000002, 29308.t000003, 29308.t000011, 29333.t000034, 29443.t000003, 29443.t000004, 29453.t000001, 29485.t000004,
29489.t000005, 29491.t000001, 29506.t000007, 29581.t000001, 29588.t000002, 29588.t000039, 29589.t000005, 29589.t000067, 29592.t000009, 29602.t000006, 29603.t000016, 29608.t000006, 29610.t000004, 29611.t000009, 29612.t000004, 29618.t000006, 29626.t000002, 29630.t000004, 29631.t000032, 29631.t000059, 29631.t000060, 29633.t000018, 29633.t000041, 29634.t000040, 29634.t000081,
29634.t000091, 29636.t000002, 29636.t000015, 29638.t000019, 29642.t000012, 29646.t000019, 29647.t000008, 29647.t000027, 29647.t000075, 29647.t000102, 29648.t000060, 29648.t000064, 29648.t000098, 29657.t000024, 29661.t000005, 29666.t000039, 29666.t000053, 29669.t000009, 29676.t000017, 29680.t000049, 29680.t000071, 29680.t000083, 29680.t000088, 29687.t000032, 29689.t000001,
29693.t000018, 29693.t000032, 29693.t000051, 29693.t000076, 29703.t000014, 29703.t000040, 29703.t000064, 29703.t000069, 29706.t000038, 29706.t000041, 29706.t000042, 29709.t000033, 29726.t000034, 29726.t000119, 29726.t000215, 29729.t000025, 29729.t000109, 29729.t000110, 29736.t000009, 29737.t000016, 29737.t000034, 29739.t000053, 29739.t000065, 29739.t000209, 29739.t000215,
29751.t000050, 29751.t000052, 29751.t000112, 29755.t000014, 29757.t000041, 29758.t000019, 29765.t000024, 29770.t000003, 29780.t000085, 29794.t000024, 29795.t000002, 29801.t000024, 29801.t000152, 29804.t000050, 29804.t000051, 29807.t000031, 29813.t000078, 29814.t000031, 29816.t000023, 29820.t000033, 29822.t000052, 29822.t000119, 29825.t000015, 29826.t000023, 29827.t000057,
29827.t000076, 29835.t000009, 29835.t000020, 29838.t000100, 29839.t000015, 29841.t000138, 29841.t000142, 29841.t000157, 29841.t000173, 29843.t000012, 29844.t000033, 29844.t000062, 29844.t000112, 29850.t000010, 29851.t000145, 29854.t000018, 29866.t000013, 29868.t000006, 29869.t000018, 29869.t000051, 29869.t000056, 29872.t000002, 29872.t000027, 29877.t000009, 29883.t000038,
29883.t000076, 29883.t000093, 29884.t000003, 29889.t000007, 29889.t000026, 29889.t000078, 29889.t000085, 29889.t000167, 29889.t000169, 29900.t000008, 29904.t000038, 29904.t000058, 29904.t000068, 29904.t000150, 29904.t000156, 29904.t000170, 29907.t000041, 29908.t000022, 29908.t000023, 29908.t000053, 29908.t000159, 29908.t000160, 29908.t000301, 29908.t000316, 29909.t000004,
29912.t000004, 29912.t000115, 29912.t000148, 29912.t000231, 29912.t000275, 29912.t000282, 29917.t000017, 29917.t000025, 29917.t000031, 29917.t000075, 29927.t000004, 29927.t000021, 29933.t000008, 29933.t000023, 29933.t000048, 29940.t000003, 29941.t000003, 29942.t000016, 29942.t000017, 29942.t000021, 29948.t000032, 29950.t000004, 29950.t000053, 29950.t000066, 29955.t000020,
29956.t000002, 29968.t000007, 29968.t000033, 29970.t000053, 29970.t000065, 29980.t000001, 29983.t000076, 29983.t000179, 29986.t000028, 29986.t000065, 29986.t000072, 29990.t000016, 30005.t000014, 30005.t000041, 30032.t000020, 30042.t000020, 30063.t000003, 30065.t000033, 30068.t000012, 30068.t000094, 30068.t000131, 30072.t000054, 30073.t000073, 30076.t000050, 30076.t000054,
30076.t000061, 30076.t000092, 30076.t000120, 30076.t000194, 30076.t000216, 30076.t000240, 30078.t000134, 30086.t000003, 30098.t000036, 30099.t000047, 30099.t000052, 30099.t000053, 30099.t000086, 30099.t000108, 30106.t000008, 30106.t000018, 30115.t000008, 30115.t000015, 30116.t000023, 30122.t000013, 30125.t000005, 30128.t000086, 30128.t000255, 30128.t000411, 30131.t000078,
30131.t000413, 30138.t000157, 30138.t000175, 30138.t000194, 30146.t000030, 30146.t000037, 30146.t000039, 30146.t000142, 30146.t000168, 30147.t000110, 30147.t000140, 30147.t000210, 30147.t000375, 30147.t000401, 30147.t000541, 30147.t000559, 30147.t000574, 30147.t000577, 30147.t000581, 30147.t000707, 30147.t000779, 30152.t000028, 30152.t000036, 30152.t000037, 30154.t000020,
30157.t000020, 30169.t000093, 30169.t000137, 30169.t000185, 30169.t000196, 30169.t000240, 30170.t000164, 30170.t000174, 30170.t000252, 30170.t000303, 30170.t000305, 30170.t000358, 30170.t000364, 30170.t000432, 30170.t000474, 30170.t000517, 30170.t000518, 30170.t000622, 30170.t000626, 30174.t000127, 30174.t000202, 30174.t000231, 30174.t000237, 30174.t000289, 30174.t000290,
30174.t000331, 30174.t000355, 30174.t000416, 30174.t000523, 30178.t000026, 30189.t000046, 30190.t000162, 30190.t000300, 30190.t000507, 30204.t000047, 30213.t000015, 30939.t000001, 30966.t000001, 31129.t000001, 31235.t000002, 31469.t000001, 31655.t000001, 33160.t000002, 33190.t000001, 33742.t000001, 34270.t000002, 34355.t000001, 34522.t000002, 34637.t000002, 34902.t000001,
35108.t000001, 35658.t000001, 35826.t000002, 35958.t000001, 37353.t000001, 37353.t000002, 37624.t000003, 39396.t000001, 39835.t000005, 41083.t000001, 43327.t000001, 43459.t000001, 45324.t000001, 50236.t00001, 52283.t000002, 54425.t000002, 55223.t000002, 55436.t000001, 55768.t000001, 57154.t000001, 57249.t000001, 57648.t000001, 57784.t000001, 58844.t000001, 59284.t000001,
59505.t000002
